One subsystem of AGORA2 Actinomyces massiliensis F0489, a genome-scale metabolic model of Actinomyces massiliensis F0489, version 2.01: 13 reactions and 11 genes.

- D-Fructose 1-phosphate ⇌ Dihydroxyacetone phosphate + D-Glyceraldehyde in the cytosol. D-Fructose 1-Phosphate D-Glyceraldehyde-3-Phosphate-Lyase (EC 4.1.2.13), encoded by HMPREF1318_RS01365 or HMPREF1318_RS01615.
- L-fucose ⇌ L-fuculose in the cytosol. L-fucose isomerase (EC 5.3.1.25), encoded by HMPREF1318_RS01855.
- ATP + D-Mannose → ADP + H+ + D-Mannose 6-phosphate in the cytosol. Hexokinase (D-Mannose:ATP) (EC 2.7.1.1, 2.7.1.7), no gene assigned.
- D-Mannose 6-phosphate ⇌ D-Fructose 6-phosphate in the cytosol. Mannose-6-Phosphate Isomerase (EC 5.3.1.8), encoded by HMPREF1318_RS09920.
- D-Mannose 1-phosphate ⇌ D-Mannose 6-phosphate in the cytosol. Phosphomannomutase (EC 5.4.2.8), encoded by HMPREF1318_RS00735.
- GDP + H+ + D-Mannose 1-phosphate → GDP-alpha-D-mannose(2-) + phosphate in the cytosol. Mannose-1-Phosphate Guanylyltransferase (GDP) (EC 2.7.7.22), encoded by HMPREF1318_RS00765.
- D-Mannitol + NAD+ ⇌ D-Fructose + H+ + NADH in the cytosol. D-mannitol dehydrogenase (EC 1.1.1.67, 1.1.1.11), encoded by HMPREF1318_RS10260.
- ATP + D-Fructose → ADP + D-Fructose 6-phosphate + H+ in the cytosol. Hexokinase (D-Fructose:ATP) (EC 2.7.1.1, 2.7.1.4), no gene assigned.
- D-glucose ⇌ D-Fructose in the cytosol. xylose isomerase (EC 5.3.1.5), encoded by HMPREF1318_RS13295.
- L-Rhamnose ⇌ L-Rhamnulose in the cytosol. L-rhamnose isomerase (EC 5.3.1.14), encoded by HMPREF1318_RS05710.
- ATP + L-Rhamnulose → ADP + H+ + L-Rhamnulose 1-phosphate in the cytosol. rhamnulokinase (EC 2.7.1.5), encoded by HMPREF1318_RS05705 or HMPREF1318_RS01850.
- ATP [cytosol] + H2O [cytosol] + D-Turanose [extracellular space] → ADP [cytosol] + H+ [cytosol] + phosphate [cytosol] + D-Turanose [cytosol]. D-Turanose transport via ABC system, no gene assigned.
- H2O + D-Turanose → D-Fructose + D-glucose in the cytosol. D-Turanose degradation, no gene assigned.

Subsystem: Fructose and mannose metabolism